L-lysine biosynthesis via DAP pathway in Brumicola pallidula DSM 14239 = ACAM 615

Class: Amino-acid biosynthesis. Proteins placed by automatic annotation (unreviewed entries).

Sub-pathway: (S)-tetrahydrodipicolinate from L-aspartate
Step 1 of 4: aspartate kinase (EC 2.7.2.4). Genes: lysC (GPAL_2261, K6ZFI6)
  L-aspartate + ATP = 4-phospho-L-aspartate + ADP [RHEA:23776]
Step 1 of 4: aspartate kinase (EC 2.7.2.4); homoserine dehydrogenase (EC 1.1.1.3). Genes: thrA (GPAL_3971, K7A5T8)
  L-aspartate + ATP = 4-phospho-L-aspartate + ADP [RHEA:23776]
  L-homoserine + NAD(+) = L-aspartate 4-semialdehyde + NADH + H(+) [RHEA:15757]
  L-homoserine + NADP(+) = L-aspartate 4-semialdehyde + NADPH + H(+) [RHEA:15761]
Step 2 of 4: aspartate-semialdehyde dehydrogenase (EC 1.2.1.11). Genes: asd (GPAL_1519, K6YWP9)
  L-aspartate 4-semialdehyde + phosphate + NADP(+) = 4-phospho-L-aspartate + NADPH + H(+) [RHEA:24284]
Step 3 of 4: 4-hydroxy-tetrahydrodipicolinate synthase (EC 4.3.3.7). Genes: dapA (GPAL_2487, K6Y9D9)
  L-aspartate 4-semialdehyde + pyruvate = (2S,4S)-4-hydroxy-2,3,4,5-tetrahydrodipicolinate + H2O + H(+) [RHEA:34171]
Step 4 of 4: 4-hydroxy-tetrahydrodipicolinate reductase (EC 1.17.1.8). Genes: dapB (GPAL_1493, K6ZYJ2)
  (S)-2,3,4,5-tetrahydrodipicolinate + NADP(+) + H2O = (2S,4S)-4-hydroxy-2,3,4,5-tetrahydrodipicolinate + NADPH + H(+) [RHEA:35331]
  (S)-2,3,4,5-tetrahydrodipicolinate + NAD(+) + H2O = (2S,4S)-4-hydroxy-2,3,4,5-tetrahydrodipicolinate + NADH + H(+) [RHEA:35323]

Sub-pathway: LL-2,6-diaminopimelate from (S)-tetrahydrodipicolinate (succinylase route)
Step 3 of 3: succinyl-diaminopimelate desuccinylase (EC 3.5.1.18). Genes: dapE (GPAL_2609, K6Y9P4)
  N-succinyl-(2S,6S)-2,6-diaminopimelate + H2O = (2S,6S)-2,6-diaminopimelate + succinate [RHEA:22608]

Sub-pathway: DL-2,6-diaminopimelate from LL-2,6-diaminopimelate
Step 1 of 1: diaminopimelate epimerase (EC 5.1.1.7). Genes: dapF (GPAL_3839, K6YD61)
  (2S,6S)-2,6-diaminopimelate = meso-2,6-diaminopimelate [RHEA:15393]

Sub-pathway: L-lysine from DL-2,6-diaminopimelate
Step 1 of 1: diaminopimelate decarboxylase (EC 4.1.1.20). Genes: lysA (GPAL_3840, K7A5C5)
  meso-2,6-diaminopimelate + H(+) = L-lysine + CO2 [RHEA:15101]
